Organism: Aspergillus puulaauensis. Proteins placed by automatic annotation (unreviewed entries).

Sub-pathway: sirohydrochlorin from precorrin-2
Step 1 of 1: precorrin-2 dehydrogenase (EC 1.3.1.76). Genes: MET8 (APUU_70240A, A0A7R7XVW9)
  precorrin-2 + NAD(+) = sirohydrochlorin + NADH + 2 H(+) [RHEA:15613]

Pathway: siroheme biosynthesis (porphyrin-containing compound metabolism) in Aspergillus puulaauensis.
